Pentose and glucuronate interconversions in Pandoraea fibrosis
Subsystem of 1891094.4 (emmamglass/ProbioticsAndWomensHealth), a genome-scale metabolic model of Pandoraea fibrosis. It holds 7 reactions and 16 genes.
The model file names no subsystems; reactions are grouped by the subsystem or pathway that their identifiers have in BiGG, VMH, KEGG or MetaCyc, so a group may be only a fragment of its pathway.
The model names genes by KEGG entries, such as lrs:PX52LOC_00995. These are probably homologs, not this organism's own genes.

reaction | equation | compartment | EC | gene rule | PMID
2-Dehydro-3-Deoxy-D-Pentonate Glycolaldehyde-Lyase (Pyruvate-Forming) | 2-Dehydro-3-deoxy-D-xylonate <=> Glycolaldehyde + Pyruvate | cytosol | 4.1.2.28 | lrs:PX52LOC_00995 | -
GALU | UTP + Glucose-1-phosphate <=> PPi + UDP-glucose | cytosol | 2.7.7.9 | pfib:PI93_012000 | -
D-Altronate:NAD+ 3-oxidoreductase | D-Altronate + NAD <=> D-Tagaturonate + NADH + H+ | cytosol | 1.1.1.58 | sbu:SpiBuddy_3010 | -
D-mannonate hydro-lyase | D-Mannonate => H2O + 2-keto-3-deoxygluconate | cytosol | 4.2.1.8 | csz:CSSP291_08550 | -
2-Dehydro-3-deoxy-D-gluconate:NAD+ 5-oxidoreductase | NAD + 2-keto-3-deoxygluconate <=> 2,5-Diketo-3-deoxy-D-gluconate + NADH + H+ | cytosol | 1.1.1.125, 1.1.1.127 | pfib:PI93_021200 | -
2-dehydro-3-deoxy-D-arabinonate hydro-lyase (2,5-dioxopentanoate-forming) | 2-Dehydro-3-deoxy-D-xylonate => H2O + 2,5-Dioxopentanoate | cytosol | 4.2.1.141 | - | -
2,5-dioxopentanoate:NADP+ 5-oxidoreductase | 2,5-Dioxopentanoate + H2O + NADP <=> NADPH + 2-Oxoglutarate + 2 H+ | cytosol | 1.2.1.26, 1.2.1.3 | pfib:PI93_010870 or pfib:PI93_016285 or pfib:PI93_008060 or pfib:PI93_004755 or bxe:Bxe_A0172 or pfib:PI93_021620 or cnc:CNE_BB1p05400 or sld:T261_0279 or pfib:PI93_021125 or ctt:CtCNB1_3907 or pfib:PI93_002975 | -

Genes: pfib:PI93_010870, pfib:PI93_016285, pfib:PI93_008060, pfib:PI93_004755, bxe:Bxe_A0172, pfib:PI93_021620, cnc:CNE_BB1p05400, sld:T261_0279, pfib:PI93_021125, ctt:CtCNB1_3907, pfib:PI93_002975, lrs:PX52LOC_00995, pfib:PI93_012000, sbu:SpiBuddy_3010, csz:CSSP291_08550, pfib:PI93_021200